A KEGG organism pathway
Organism: Brevundimonas vitis (Prokaryotes > Bacteria > Alphaproteobacteria > Brevundimonas)
The steps and any description are KEGG's general ones. This genome's genes are matched to them by orthology.

[Reaction sequence 1]
1. L-Aspartate => 4-Phospho-L-aspartate. ATP + L-Aspartate <=> ADP + 4-Phospho-L-aspartate (R00480, EC 2.7.2.4). Catalysed by aspartate kinase: JIP62_09300.
2. 4-Phospho-L-aspartate => L-Aspartate 4-semialdehyde. L-Aspartate 4-semialdehyde + Orthophosphate + NADP+ <=> 4-Phospho-L-aspartate + NADPH + H+ (R02291, EC 1.2.1.11). Catalysed by aspartate-semialdehyde dehydrogenase: JIP62_09005.
3. L-Aspartate 4-semialdehyde => (2S,4S)-4-Hydroxy-2,3,4,5-tetrahydrodipicolinate. L-Aspartate 4-semialdehyde + Pyruvate <=> (2S,4S)-4-Hydroxy-2,3,4,5-tetrahydrodipicolinate + H2O (R10147, EC 4.3.3.7). Catalysed by 4-hydroxy-tetrahydrodipicolinate synthase: JIP62_02095.
4. (2S,4S)-4-Hydroxy-2,3,4,5-tetrahydrodipicolinate => 2,3,4,5-Tetrahydrodipicolinate. 2,3,4,5-Tetrahydrodipicolinate + NAD+ + H2O <=> (2S,4S)-4-Hydroxy-2,3,4,5-tetrahydrodipicolinate + NADH + H+ (R04198, EC 1.17.1.8). Catalysed by 4-hydroxy-tetrahydrodipicolinate reductase: JIP62_07925. Alternatively: 2,3,4,5-Tetrahydrodipicolinate + NADP+ + H2O <=> (2S,4S)-4-Hydroxy-2,3,4,5-tetrahydrodipicolinate + NADPH + H+ (R04199, EC 1.17.1.8). Catalysed by 4-hydroxy-tetrahydrodipicolinate reductase: JIP62_07925.
5. 2,3,4,5-Tetrahydrodipicolinate => N-Succinyl-2-L-amino-6-oxoheptanedioate. Succinyl-CoA + 2,3,4,5-Tetrahydrodipicolinate + H2O <=> CoA + N-Succinyl-2-L-amino-6-oxoheptanedioate (R04365, EC 2.3.1.117). Catalysed by 2,3,4,5-tetrahydropyridine-2,6-dicarboxylate N-succinyltransferase: dapD (JIP62_11820).
6. N-Succinyl-2-L-amino-6-oxoheptanedioate <=> N-Succinyl-LL-2,6-diaminoheptanedioate. N-Succinyl-LL-2,6-diaminoheptanedioate + 2-Oxoglutarate <=> N-Succinyl-2-L-amino-6-oxoheptanedioate + L-Glutamate (R04475, EC 2.6.1.17). Catalysed by acetylornithine/N-succinyldiaminopimelate aminotransferase: JIP62_11360.
7. N-Succinyl-LL-2,6-diaminoheptanedioate => LL-2,6-Diaminoheptanedioate. N-Succinyl-LL-2,6-diaminoheptanedioate + H2O <=> Succinate + LL-2,6-Diaminoheptanedioate (R02734, EC 3.5.1.18). Catalysed by succinyl-diaminopimelate desuccinylase: dapE (JIP62_09805).
8. LL-2,6-Diaminoheptanedioate <=> meso-2,6-Diaminoheptanedioate (R02735, EC 5.1.1.7). Catalysed by diaminopimelate epimerase: JIP62_10005.
9. meso-2,6-Diaminoheptanedioate => L-Lysine. meso-2,6-Diaminoheptanedioate <=> L-Lysine + CO2 (R00451, EC 4.1.1.20). Catalysed by diaminopimelate decarboxylase: lysA (JIP62_06875).

[Further reactions]
* meso-2,6-Diaminoheptanedioate => UDP-N-acetylmuramoyl-L-alanyl-gamma-D-glutamyl-meso-2,6-diaminopimelate. ATP + UDP-N-acetylmuramoyl-L-alanyl-D-glutamate + meso-2,6-Diaminoheptanedioate <=> ADP + Orthophosphate + UDP-N-acetylmuramoyl-L-alanyl-gamma-D-glutamyl-meso-2,6-diaminopimelate (R02788, EC 6.3.2.13). Catalysed by UDP-N-acetylmuramoyl-L-alanyl-D-glutamate--2,6-diaminopimelate ligase: JIP62_13490.
* UDP-N-acetylmuramoyl-L-alanyl-gamma-D-glutamyl-meso-2,6-diaminopimelate => UDP-N-acetylmuramoyl-L-alanyl-D-glutamyl-6-carboxy-L-lysyl-D-alanyl-D-alanine. ATP + UDP-N-acetylmuramoyl-L-alanyl-gamma-D-glutamyl-meso-2,6-diaminopimelate + D-Alanyl-D-alanine <=> ADP + Orthophosphate + UDP-N-acetylmuramoyl-L-alanyl-D-glutamyl-6-carboxy-L-lysyl-D-alanyl-D-alanine (R04617, EC 6.3.2.10). Catalysed by UDP-N-acetylmuramoyl-tripeptide--D-alanyl-D-alanine ligase: murF (JIP62_13495).
* L-Homoserine <=> L-Aspartate 4-semialdehyde. L-Homoserine + NAD+ <=> L-Aspartate 4-semialdehyde + NADH + H+ (R01773, EC 1.1.1.3). Catalysed by homoserine dehydrogenase: JIP62_13940.
* L-Homoserine <=> L-Aspartate 4-semialdehyde. L-Homoserine + NADP+ <=> L-Aspartate 4-semialdehyde + NADPH + H+ (R01775, EC 1.1.1.3). Catalysed by homoserine dehydrogenase: JIP62_13940.

The pathway described above: Lysine biosynthesis - Brevundimonas vitis
KEGG pathway bvit00300
Class: Metabolism > Amino acid metabolism

[Modules complete in this genome]
* Lysine biosynthesis, succinyl-DAP pathway, aspartate => lysine (M00016)
